Urate degradation in Pararhodobacter oceanensis

Class: Purine metabolism. Proteins placed by automatic annotation (unreviewed entries).

Other members. Genes: DDE20_08265 (A0A2T8HV81)
